A KEGG organism pathway
Organism: Paenibacillus donghaensis (Prokaryotes > Bacteria > Bacilli > Paenibacillus)
The steps and any description are KEGG's general ones. This genome's genes are matched to them by orthology.

Reaction sequence 1:
Step 1: Phosphatidate => CDP-diacylglycerol. CTP + Phosphatidate <=> Diphosphate + CDP-diacylglycerol (R01799, EC 2.7.7.41). Catalysed by phosphatidate cytidylyltransferase: B9T62_30775, B9T62_16415.
Step 2: CDP-diacylglycerol => Phosphatidylserine. CDP-diacylglycerol + L-Serine <=> CMP + Phosphatidylserine (R01800, EC 2.7.8.8). Catalysed by CDP-diacylglycerol---serine O-phosphatidyltransferase: pssA (B9T62_04660), pssA (B9T62_28810).
Step 3: Phosphatidylserine => Phosphatidylethanolamine. Phosphatidylserine <=> Phosphatidylethanolamine + CO2 (R02055, EC 4.1.1.65). Catalysed by phosphatidylserine decarboxylase: psd (B9T62_25935).

Further reactions:
1,2-Diacyl-sn-glycerol => Phosphatidate. ATP + 1,2-Diacyl-sn-glycerol <=> ADP + Phosphatidate (R02240, EC 2.7.1.107). Catalysed by diacylglycerol kinase (ATP): B9T62_35735, B9T62_30665.
sn-Glycero-3-phosphocholine => sn-Glycerol 3-phosphate + Choline. sn-Glycero-3-phosphocholine + H2O <=> Choline + sn-Glycerol 3-phosphate (R01030, EC 3.1.4.46). Catalysed by glycerophosphoryl diester phosphodiesterase: B9T62_07415, B9T62_28940, B9T62_00225.
sn-Glycerol 3-phosphate <=> Glycerone phosphate. sn-Glycerol 3-phosphate + NAD+ <=> Glycerone phosphate + NADH + H+ (R00842, EC 1.1.1.94). Catalysed by glycerol-3-phosphate dehydrogenase (NAD(P)+): B9T62_20275.
1-Acyl-sn-glycerol 3-phosphate => Phosphatidate. Phosphatidate + CoA <=> 1-Acyl-sn-glycerol 3-phosphate + Acyl-CoA (R02241, EC 2.3.1.51). Catalysed by 1-acyl-sn-glycerol-3-phosphate acyltransferase: B9T62_20295.
Glycerone phosphate => sn-Glycerol 1-phosphate. sn-Glycerol 1-phosphate + NAD+ <=> Glycerone phosphate + NADH + H+ (R05679, EC 1.1.1.261). Catalysed by glycerol-1-phosphate dehydrogenase [NAD(P)+]: B9T62_24255.
sn-Glycerol 1-phosphate => Heptaprenylglyceryl phosphate. sn-Glycerol 1-phosphate + all-trans-Heptaprenyl diphosphate <=> Heptaprenylglyceryl phosphate + Diphosphate (R12699, EC 2.5.1.-). Catalysed by heptaprenylglyceryl phosphate synthase: B9T62_28935.
Heptaprenylglycerol => Diacetylheptaprenylglycerol. Heptaprenylglycerol + 2 Acetyl-CoA <=> Diacetylheptaprenylglycerol + 2 CoA (R12701, EC 2.3.1.-). Catalysed by heptaprenylglycerol acetyltransferase: B9T62_32825.
Glycerone phosphate => sn-Glycerol 1-phosphate. sn-Glycerol 1-phosphate + NADP+ <=> Glycerone phosphate + NADPH + H+ (R05680, EC 1.1.1.261). Catalysed by glycerol-1-phosphate dehydrogenase [NAD(P)+]: B9T62_24255.
sn-Glycerol 3-phosphate <=> Glycerone phosphate. sn-Glycerol 3-phosphate + NADP+ <=> Glycerone phosphate + NADPH + H+ (R00844, EC 1.1.1.94). Catalysed by glycerol-3-phosphate dehydrogenase (NAD(P)+): B9T62_20275.
sn-Glycerol 3-phosphate => 1-Acyl-sn-glycerol 3-phosphate. Acyl phosphate + sn-Glycerol 3-phosphate <=> 1-Acyl-sn-glycerol 3-phosphate + Orthophosphate (R12241, EC 2.3.1.275). Catalysed by acyl phosphate:glycerol-3-phosphate acyltransferase: plsY (B9T62_20280).
sn-Glycero-3-phosphoethanolamine => Ethanolamine + sn-Glycerol 3-phosphate. sn-Glycero-3-phosphoethanolamine + H2O <=> Ethanolamine + sn-Glycerol 3-phosphate (R01470, EC 3.1.4.46). Catalysed by glycerophosphoryl diester phosphodiesterase: B9T62_07415, B9T62_28940, B9T62_00225.
CDP-diacylglycerol => Phosphatidylglycerophosphate. CDP-diacylglycerol + sn-Glycerol 3-phosphate <=> CMP + Phosphatidylglycerophosphate (R01801, EC 2.7.8.5). Catalysed by CDP-diacylglycerol---glycerol-3-phosphate 3-phosphatidyltransferase: pgsA (B9T62_16230).
Phosphatidylglycerophosphate => Phosphatidylglycerol. Phosphatidylglycerophosphate + H2O <=> Phosphatidylglycerol + Orthophosphate (R02029, EC 3.1.3.27). Catalysed by phosphatidylglycerophosphatase C: B9T62_26875.
CDP-diacylglycerol + Phosphatidylglycerol => Cardiolipin. Phosphatidylglycerol + CDP-diacylglycerol <=> Cardiolipin + CMP (R02030, EC 2.7.8.41). Catalysed by cardiolipin synthase (CMP-forming): B9T62_36595.
Phosphatidylglycerol => Cardiolipin. 2 Phosphatidylglycerol <=> Cardiolipin + Glycerol (R07390, EC 2.7.8.-). Catalysed by cardiolipin synthase A/B: cls (B9T62_29655), cls (B9T62_38380), cls (B9T62_02310).

This pathway is Glycerophospholipid metabolism - Paenibacillus donghaensis.
KEGG pathway pdh00564
Class: Metabolism > Lipid metabolism

Modules complete in this genome:
Phosphatidylethanolamine (PE) biosynthesis, PA => PS => PE (M00093)
